# Protein biosynthesis > ribosome biogenesis > small ribosomal subunit (SSU) > SSU proteome > component RPS9

Organism: Triticum turgidum
Source: MapMan bin assignment (PLAZA 5.0)

Genes assigned to this bin (3):
- TRITD5Bv1G065050
- TRITD2Bv1G060720
- TRITD5Av1G063630

Identifier: 17.1.3.1.10
Parent bin: Protein biosynthesis > ribosome biogenesis > small ribosomal subunit (SSU) > SSU proteome
